# Carbapenem biosynthesis - Serpula lacrymans
KEGG pathway sla00332
Organism: Serpula lacrymans (Eukaryotes > Fungi > Basidiomycetes > Agaricomycetes)
Genes are placed on KEGG's reference pathway by orthology. The organism may not use every step.
Only part of this genome's gene assignments is listed here.
Class: Metabolism > Biosynthesis of other secondary metabolites

[Reactions]
- L-Glutamate => L-Glutamyl 5-phosphate. ATP + L-Glutamate <=> ADP + L-Glutamyl 5-phosphate (R00239, EC 2.7.2.11). Catalysed by glutamate 5-kinase: SERLADRAFT_451913.
- L-Glutamyl 5-phosphate => L-Glutamate 5-semialdehyde. L-Glutamate 5-semialdehyde + Orthophosphate + NADP+ <=> L-Glutamyl 5-phosphate + NADPH + H+ (R03313, EC 1.2.1.41). Catalysed by glutamate-5-semialdehyde dehydrogenase: SERLADRAFT_473045.
